Cholesterol biosynthesis in Anopheles merus

Class: Steroid biosynthesis. Proteins placed by automatic annotation (unreviewed entries).

Member: diphosphomevalonate decarboxylase (EC 4.1.1.33). Genes: AMEM012207 (A0A182VBM4)
  (R)-5-diphosphomevalonate + ATP = isopentenyl diphosphate + ADP + CO2 + phosphate [RHEA:23732]
